Valine, leucine, and isoleucine metabolism in Faecalibacterium prausnitzii ERR2221188
Subsystem of AGORA2 Faecalibacterium prausnitzii ERR2221188, a genome-scale metabolic model of Faecalibacterium prausnitzii ERR2221188, version 2.01. It holds 22 reactions and 11 genes.

1. (R)-2,3-Dihydroxy-3-methylpentanoate:NADP+ oxidoreductase (23DHMPO), EC 1.1.1.86
   (R)-2,3-Dihydroxy-3-methylpentanoate + NADP+ <-> (R)-3-Hydroxy-3-methyl-2-oxopentanoate + H+ + NADPH  (cytosol)
   Genes: ERR2221188.contigs.RAST.CDS.438

2. (S)-2-Aceto-2-hydroxybutanoate isomerase (2AHBUTI), EC 1.1.1.86, 5.4.99.3
   (S)-2-Aceto-2-hydroxybutanoate <-> (R)-3-Hydroxy-3-methyl-2-oxopentanoate  (cytosol)
   Genes: ERR2221188.contigs.RAST.CDS.438

3. acyl-CoA dehydrogenase (Isobutiryl-CoA) (ACOADH2), EC 1.3.8.1
   2 isobutyryl-CoA(4-) + O2 -> 2 2-Methylprop-2-enoyl-CoA + 2 H2O  (cytosol)
   Genes: ERR2221188.contigs.RAST.CDS.2552

4. dihydroxy-acid dehydratase (2,3-dihydroxy-3-methylbutanoate) (DHAD1), EC 4.2.1.9
   (R)-2,3-Dihydroxy-3-methylbutanoate -> 3-methyl-2-oxobutanoate + H2O  (cytosol)
   Genes: ERR2221188.contigs.RAST.CDS.439

5. 3-methyl-2-oxobutanoate synthase (3MOBS), EC 2.3.3.13, 4.1.3.12
   3-Carboxy-3-hydroxy-4-methylpentanoate + CoA + H+ <-> 3-methyl-2-oxobutanoate + Acetyl-CoA + H2O  (cytosol)
   Genes: ERR2221188.contigs.RAST.CDS.1701

6. Valine Transaminase (VALTA), EC 2.6.1.42, 2.6.1.6
   2-Oxoglutarate + L-valine <-> 3-methyl-2-oxobutanoate + L-glutamate  (cytosol)
   Genes: ERR2221188.contigs.RAST.CDS.3053

7. Isoleucine Transaminase (ILETA), EC 2.6.1.42
   2-Oxoglutarate + L-isoleucine <-> 3-methyl-2-oxopentanoate + L-glutamate  (cytosol)
   Genes: ERR2221188.contigs.RAST.CDS.3053

8. 2-oxoisovalerate dehydrogenase (acylating; 3-methyl-2-oxopentanoate) (OIVD3), EC 1.2.1.25
   3-methyl-2-oxopentanoate + CoA + NAD+ -> 2-methylbutanoyl-CoA(4-) + CO2 + NADH  (cytosol)

9. (S)-2-methylbutanoyl-CoA:oxygen 2,3-oxidoreductase (ACOAD20), EC 1.3.8.1
   2 2-methylbutanoyl-CoA(4-) + O2 -> 2 2-methylcrotonoyl-CoA(4-) + 2 H2O  (cytosol)
   Genes: ERR2221188.contigs.RAST.CDS.2552

10. Leucine Transaminase (LEUTA), EC 2.6.1.42, 2.6.1.6, 2.6.1.67
   2-Oxoglutarate + L-leucine <-> 4-methyl-2-oxopentanoate + L-glutamate  (cytosol)
   Genes: ERR2221188.contigs.RAST.CDS.3053

11. 2-oxoisovalerate dehydrogenase (acylating; 4-methyl-2-oxopentaoate) (OIVD1r), EC 1.2.1.25
   4-methyl-2-oxopentanoate + CoA + NAD+ <-> CO2 + Isovaleryl-CoA + NADH  (cytosol)

12. Dihydroxy-acid dehydratase (2,3-dihydroxy-3-methylpentanoate) (DHAD2), EC 4.2.1.9
   (R)-2,3-Dihydroxy-3-methylpentanoate -> 3-methyl-2-oxopentanoate + H2O  (cytosol)
   Genes: ERR2221188.contigs.RAST.CDS.439

13. 3-isopropylmalate dehydrogenase (EC 1.1.1.85) (IPMDr)
   3-Carboxy-2-hydroxy-4-methylpentanoate + NAD+ <-> 3-Carboxy-4-methyl-2-oxopentanoate + H+ + NADH  (cytosol)
   Genes: ERR2221188.contigs.RAST.CDS.1705

14. 3-isopropylmalate dehydratase (IPPMIa), EC 4.2.1.33
   3-Carboxy-2-hydroxy-4-methylpentanoate <-> 2-Isopropylmaleate + H2O  (cytosol)
   Genes: ERR2221188.contigs.RAST.CDS.1704 or ERR2221188.contigs.RAST.CDS.1703 or (ERR2221188.contigs.RAST.CDS.1703 and ERR2221188.contigs.RAST.CDS.1704)

15. 2-isopropylmalate hydratase (IPPMIb), EC 4.2.1.33
   2-Isopropylmaleate + H2O <-> 3-Carboxy-3-hydroxy-4-methylpentanoate  (cytosol)
   Genes: ERR2221188.contigs.RAST.CDS.1704 or ERR2221188.contigs.RAST.CDS.1703 or (ERR2221188.contigs.RAST.CDS.1704 and ERR2221188.contigs.RAST.CDS.1703)

16. ketol-acid reductoisomerase (2,3-dihydroxy-3-methylbutanoate) (KARA1), EC 1.1.1.86
   (R)-2,3-Dihydroxy-3-methylbutanoate + NADP+ <-> (S)-2-Acetolactate + H+ + NADPH  (cytosol)
   Genes: ERR2221188.contigs.RAST.CDS.438

17. 2-Acetolactate pyruvate-lyase (carboxylating) (ACLS_b), EC 2.2.1.6
   (S)-2-Acetolactate + Thiamine diphosphate <-> Hydroxy ethyl Thiamin diphosphate + Pyruvate  (cytosol)
   Genes: ERR2221188.contigs.RAST.CDS.436 and ERR2221188.contigs.RAST.CDS.437

18. (S)-2-Aceto-2-hydroxybutanoate pyruvate-lyase (carboxylating) (ACHBPL), EC 2.2.1.6
   2-Oxobutanoate + Hydroxy ethyl Thiamin diphosphate <-> (S)-2-Aceto-2-hydroxybutanoate + Thiamine diphosphate  (cytosol)
   Genes: ERR2221188.contigs.RAST.CDS.436 and ERR2221188.contigs.RAST.CDS.437

19. pyruvatethiamin diphosphate acetaldehydetransferase (ACLS_a), EC 2.2.1.6
   H+ + Pyruvate + Thiamine diphosphate -> CO2 + Hydroxy ethyl Thiamin diphosphate  (cytosol)
   Genes: ERR2221188.contigs.RAST.CDS.437 and ERR2221188.contigs.RAST.CDS.436

20. (S)-2-Acetolactate isomerase (ALACI), EC 5.4.99.3, 1.1.1.86
   (S)-2-Acetolactate <-> 2-Oxo-3-hydroxyisovalerate  (cytosol)
   Genes: ERR2221188.contigs.RAST.CDS.438

21. ketol-acid reductoisomerase (2,3-dihydroxy-3-methylbutanoate) (KARA3), EC 1.1.1.86
   (R)-2,3-Dihydroxy-3-methylbutanoate + NADP+ <-> 2-Oxo-3-hydroxyisovalerate + H+ + NADPH  (cytosol)
   Genes: ERR2221188.contigs.RAST.CDS.438

22. 2-Methylacetyl-CoA thiolase (MACCOAT), EC 2.3.1.16
   2-methylacetoacetyl-CoA(4-) + CoA -> Acetyl-CoA + Propanoyl-CoA  (cytosol)
   Genes: ERR2221188.contigs.RAST.CDS.2555

Genes: ERR2221188.contigs.RAST.CDS.438, ERR2221188.contigs.RAST.CDS.1701, ERR2221188.contigs.RAST.CDS.436, ERR2221188.contigs.RAST.CDS.437, ERR2221188.contigs.RAST.CDS.2552, ERR2221188.contigs.RAST.CDS.439, ERR2221188.contigs.RAST.CDS.3053, ERR2221188.contigs.RAST.CDS.1705, ERR2221188.contigs.RAST.CDS.1704, ERR2221188.contigs.RAST.CDS.1703, ERR2221188.contigs.RAST.CDS.2555